Pathway: Mannose type O-glycan biosynthesis - Pongo pygmaeus (Bornean orangutan)
KEGG pathway ppyg00515
Organism: Pongo pygmaeus (Bornean orangutan) (Eukaryotes > Animals > Mammals > Primates)
Projected from a reference pathway through KEGG orthologs, so not all of it need apply to this organism.
Class: Metabolism > Glycan biosynthesis and metabolism

Biosynthesis of mammalian O-mannosyl glycans is initiated by the transfer of mannose from mannose-P-Dol to serine or threonine residue, followed by extensions with N-acetylglucosamine (GlcNAc) and galactose (Gal) to generate core M1, M2 and M3 glycans. Core M1 and M2 glycans can then be further attached by fucose residues, sialic acid terminals and sulfatded glucuroinc acid terminals. Core M3 glycan is involved in the synthesis of alpha-dystroglycan, a heavily glycosylated protein found in muscle and brain tissues. Core M3 glycan contains a tandem repeat of ribitol 5-phosphate (Rbo5P) and -alpha3-GlcA-beta3-Xyl- repeating structures. Defects of genes encoding core glycans and modified core M3 glycans are associated with various congenital diseases, such as muscular dystrophies caused by reduced O-mannosylation of alpha-dystroglycan in skeletal muscles.

## O-glycan biosynthesis, mannose type (core M3) (module M00872, complete in this genome)
1. Dolichyl phosphate D-mannose + [Protein]-L-serine => (Man)1 (Ser/Thr)1. Dolichyl phosphate D-mannose + [Protein]-L-serine <=> Dolichyl phosphate + G13027 (R07620, EC 2.4.1.109). Catalysed by dolichyl-phosphate-mannose-protein mannosyltransferase: POMT2 (129013140), POMT1 (129043718).
2. (Man)1 (Ser/Thr)1 => (GlcNAc)1 (Man)1 (Ser/Thr)1. UDP-N-acetyl-D-glucosamine + G13027 <=> UDP + G13087 (R11407, EC 2.4.1.312). Catalysed by protein O-mannose beta-1,4-N-acetylglucosaminyltransferase: POMGNT2 (129033453).
3. (GlcNAc)1 (Man)1 (Ser/Thr)1 => O-mannose core M3. G13087 + UDP-N-acetyl-D-galactosamine <=> O-mannose core M3 + UDP (R12292, EC 2.4.1.313). Catalysed by beta-1,3-N-acetylgalactosaminyltransferase 2: B3GALNT2 (129041733).
4. O-mannose core M3 => Phospho-core M3. O-mannose core M3 + ATP <=> Phospho-core M3 + ADP (R12293, EC 2.7.1.183). Catalysed by glycoprotein-mannosyl O6-kinase: POMK (129043137).
5. New starting compound: CTP + D-Ribitol 5-phosphate => CDP-ribitol. CTP + D-Ribitol 5-phosphate <=> Diphosphate + CDP-ribitol (R02921, EC 2.7.7.40). Catalysed by D-ribitol-5-phosphate cytidylyltransferase: CRPPA (129040425).
6. CDP-ribitol + Phospho-core M3 => (GalNAc)1 (GlcNAc)1 (Man)1 (Rib-ol)1 (P)2 (Ser/Thr)1. Phospho-core M3 + CDP-ribitol <=> G13093 + CMP (R12294, EC 2.7.8.-). Catalysed by fukutin: FKTN (129043622).
7. (GalNAc)1 (GlcNAc)1 (Man)1 (Rib-ol)1 (P)2 (Ser/Thr)1 => (GalNAc)1 (GlcNAc)1 (Man)1 (Rib-ol)2 (P)3 (Ser/Thr)1. G13093 + CDP-ribitol <=> G13094 + CMP (R12295, EC 2.7.8.-). Catalysed by fukutin-related protein: FKRP (129021182).
8. (GalNAc)1 (GlcNAc)1 (Man)1 (Rib-ol)2 (P)3 (Ser/Thr)1 => (GalNAc)1 (GlcNAc)1 (Man)1 (Rib-ol)2 (Xyl)1 (P)3 (Ser/Thr)1. UDP-D-xylose + G13094 <=> UDP + G13095 (R12244, EC 2.4.2.61). Catalysed by alpha-dystroglycan beta1,4-xylosyltransferase: RXYLT1 (129010422).
9. (GalNAc)1 (GlcNAc)1 (Man)1 (Rib-ol)2 (Xyl)1 (P)3 (Ser/Thr)1 => (GalNAc)1 (GlcA)1 (GlcNAc)1 (Man)1 (Rib-ol)2 (Xyl)1 (P)3 (Ser/Thr)1. G13095 + UDP-D-glucuronate <=> G13096 + UDP (R12296, EC 2.4.1.-). Catalysed by beta-1,4-glucuronyltransferase 1: B4GAT1 (129008380).
10. (GalNAc)1 (GlcA)1 (GlcNAc)1 (Man)1 (Rib-ol)2 (Xyl)1 (P)3 (Ser/Thr)1 => (GalNAc)1 (GlcA)1 (GlcNAc)1 (Man)1 (Rib-ol)2 (Xyl)2 (P)3 (Ser/Thr)1. G13096 + UDP-D-xylose <=> G13097 + UDP (R12297, EC 2.4.2.-). Catalysed by glycosyltransferase-like protein LARGE: LARGE2 (129008329), LARGE1 (129023189).
11. (GalNAc)1 (GlcA)1 (GlcNAc)1 (Man)1 (Rib-ol)2 (Xyl)2 (P)3 (Ser/Thr)1 => (GalNAc)1 (GlcA)2 (GlcNAc)1 (Man)1 (Rib-ol)2 (Xyl)2 (P)3 (Ser/Thr)1. G13097 + UDP-D-glucuronate <=> G13098 + UDP (R12298, EC 2.4.1.-). Catalysed by glycosyltransferase-like protein LARGE: LARGE2, LARGE1.

## Further reactions
(Man)1 (Ser/Thr)1 => (GlcNAc)1 (Man)1 (Ser/Thr)1. UDP-N-acetyl-D-glucosamine + G13027 <=> UDP + G13026 (R07619, EC 2.4.1.-). Catalysed by beta-1,2-N-acetylglucosaminyltransferase: POMGNT1 (129037430).
(GlcNAc)1 (Man)1 (Ser/Thr)1 => (GlcNAc)2 (Man)1 (Ser/Thr)1. UDP-N-acetyl-D-glucosamine + G13026 <=> UDP + G13028 (R07621, EC 2.4.1.-). Catalysed by mannosyl alpha-1,6-glycoprotein beta-1,6-N-acetyl-glucosaminyltransferase, isozyme B: MGAT5B (129018200).

## Other genes on the map
B3GAT1 (129007713): (RefSeq) galactosylgalactosylxylosylprotein 3-beta-glucuronosyltransferase 1 isoform X1 [K00735; EC 2.4.1.135]
ST3GAL3 (129038362): (RefSeq) CMP-N-acetylneuraminate-beta-1,4-galactoside alpha-2,3-sialyltransferase isoform X1 [K00781; EC 2.4.3.6]
FUT9 (129038170): (RefSeq) 4-galactosyl-N-acetylglucosaminide 3-alpha-L-fucosyltransferase 9 [K03663; EC 2.4.1.152]
B4GALT1 (129044702): (RefSeq) beta-1,4-galactosyltransferase 1 isoform X1 [K07966; EC 2.4.1.22, 2.4.1.90, 2.4.1.38, 2.4.1.-]
B4GALT2 (129038295): (RefSeq) beta-1,4-galactosyltransferase 2 isoform X2 [K07967; EC 2.4.1.22, 2.4.1.90, 2.4.1.38, 2.4.1.-]
B4GALT3 (129006026): (RefSeq) beta-1,4-galactosyltransferase 3 [K07968; EC 2.4.1.90, 2.4.1.38, 2.4.1.-]
129019798: beta-1,4-galactosyltransferase 3-like isoform X1 [K07968; EC 2.4.1.90, 2.4.1.38, 2.4.1.-]
CHST10 (129030410): carbohydrate 3-sulfotransferase 10 [K09674; EC 2.8.2.-]
B3GAT2 (129038888): (RefSeq) galactosylgalactosylxylosylprotein 3-beta-glucuronosyltransferase 2 isoform X1 [K10157; EC 2.4.1.135]

## Modules complete in this genome
O-glycan biosynthesis, mannose type (core M3) (M00872)
